Pathway: Lysine biosynthesis - Streptomyces viridifaciens
KEGG pathway svr00300
Organism: Streptomyces viridifaciens (Prokaryotes > Bacteria > Actinomycetota > Streptomyces)
The steps and any description are KEGG's general ones. This genome's genes are matched to them by orthology.
Class: Metabolism > Amino acid metabolism

Lysine biosynthesis, succinyl-DAP pathway, aspartate => lysine (module M00016, complete in this genome):
Step 1: L-Aspartate => 4-Phospho-L-aspartate. ATP + L-Aspartate <=> ADP + 4-Phospho-L-aspartate (R00480, EC 2.7.2.4). Catalysed by aspartate kinase: CP971_17675.
Step 2: 4-Phospho-L-aspartate => L-Aspartate 4-semialdehyde. L-Aspartate 4-semialdehyde + Orthophosphate + NADP+ <=> 4-Phospho-L-aspartate + NADPH + H+ (R02291, EC 1.2.1.11). Catalysed by aspartate-semialdehyde dehydrogenase: CP971_17680, CP971_24800.
Step 3: L-Aspartate 4-semialdehyde => (2S,4S)-4-Hydroxy-2,3,4,5-tetrahydrodipicolinate. L-Aspartate 4-semialdehyde + Pyruvate <=> (2S,4S)-4-Hydroxy-2,3,4,5-tetrahydrodipicolinate + H2O (R10147, EC 4.3.3.7). Catalysed by 4-hydroxy-tetrahydrodipicolinate synthase: dapA (CP971_22270), CP971_24795.
Step 4: (2S,4S)-4-Hydroxy-2,3,4,5-tetrahydrodipicolinate => 2,3,4,5-Tetrahydrodipicolinate. 2,3,4,5-Tetrahydrodipicolinate + NAD+ + H2O <=> (2S,4S)-4-Hydroxy-2,3,4,5-tetrahydrodipicolinate + NADH + H+ (R04198, EC 1.17.1.8). Catalysed by 4-hydroxy-tetrahydrodipicolinate reductase: CP971_22255. Alternatively: 2,3,4,5-Tetrahydrodipicolinate + NADP+ + H2O <=> (2S,4S)-4-Hydroxy-2,3,4,5-tetrahydrodipicolinate + NADPH + H+ (R04199, EC 1.17.1.8). Catalysed by 4-hydroxy-tetrahydrodipicolinate reductase: CP971_22255.
Step 5: 2,3,4,5-Tetrahydrodipicolinate => N-Succinyl-2-L-amino-6-oxoheptanedioate. Succinyl-CoA + 2,3,4,5-Tetrahydrodipicolinate + H2O <=> CoA + N-Succinyl-2-L-amino-6-oxoheptanedioate (R04365, EC 2.3.1.117). Catalysed by 2,3,4,5-tetrahydropyridine-2,6-dicarboxylate N-succinyltransferase: dapD (CP971_22405), CP971_32060.
Step 6: N-Succinyl-2-L-amino-6-oxoheptanedioate <=> N-Succinyl-LL-2,6-diaminoheptanedioate. N-Succinyl-LL-2,6-diaminoheptanedioate + 2-Oxoglutarate <=> N-Succinyl-2-L-amino-6-oxoheptanedioate + L-Glutamate (R04475, EC 2.6.1.17). Catalysed by acetylornithine/N-succinyldiaminopimelate aminotransferase: CP971_26875; N-succinyldiaminopimelate aminotransferase: CP971_09905, dapC (CP971_16895).
Step 7: N-Succinyl-LL-2,6-diaminoheptanedioate => LL-2,6-Diaminoheptanedioate. N-Succinyl-LL-2,6-diaminoheptanedioate + H2O <=> Succinate + LL-2,6-Diaminoheptanedioate (R02734, EC 3.5.1.18). Catalysed by succinyl-diaminopimelate desuccinylase: CP971_12815.
Step 8: LL-2,6-Diaminoheptanedioate <=> meso-2,6-Diaminoheptanedioate (R02735, EC 5.1.1.7). Catalysed by diaminopimelate epimerase: CP971_10655.
Step 9: meso-2,6-Diaminoheptanedioate => L-Lysine. meso-2,6-Diaminoheptanedioate <=> L-Lysine + CO2 (R00451, EC 4.1.1.20). Catalysed by diaminopimelate decarboxylase: lysA (CP971_12000), lysA (CP971_28155).

Further reactions:
* N6-(L-1,3-Dicarboxypropyl)-L-lysine <=> L-Lysine. N6-(L-1,3-Dicarboxypropyl)-L-lysine + NAD+ + H2O <=> L-Lysine + 2-Oxoglutarate + NADH + H+ (R00715, EC 1.5.1.7). Catalysed by saccharopine dehydrogenase (NAD+, L-lysine forming): CP971_29815.
* meso-2,6-Diaminoheptanedioate => UDP-N-acetylmuramoyl-L-alanyl-gamma-D-glutamyl-meso-2,6-diaminopimelate. ATP + UDP-N-acetylmuramoyl-L-alanyl-D-glutamate + meso-2,6-Diaminoheptanedioate <=> ADP + Orthophosphate + UDP-N-acetylmuramoyl-L-alanyl-gamma-D-glutamyl-meso-2,6-diaminopimelate (R02788, EC 6.3.2.13). Catalysed by UDP-N-acetylmuramoyl-L-alanyl-D-glutamate--2,6-diaminopimelate ligase: CP971_24630.
* UDP-N-acetylmuramoyl-L-alanyl-gamma-D-glutamyl-meso-2,6-diaminopimelate => UDP-N-acetylmuramoyl-L-alanyl-D-glutamyl-6-carboxy-L-lysyl-D-alanyl-D-alanine. ATP + UDP-N-acetylmuramoyl-L-alanyl-gamma-D-glutamyl-meso-2,6-diaminopimelate + D-Alanyl-D-alanine <=> ADP + Orthophosphate + UDP-N-acetylmuramoyl-L-alanyl-D-glutamyl-6-carboxy-L-lysyl-D-alanyl-D-alanine (R04617, EC 6.3.2.10). Catalysed by UDP-N-acetylmuramoyl-tripeptide--D-alanyl-D-alanine ligase: murF (CP971_03955), murF (CP971_24635).
* L-Homoserine <=> L-Aspartate 4-semialdehyde. L-Homoserine + NAD+ <=> L-Aspartate 4-semialdehyde + NADH + H+ (R01773, EC 1.1.1.3). Catalysed by homoserine dehydrogenase: CP971_11995.
* L-Homoserine <=> L-Aspartate 4-semialdehyde. L-Homoserine + NADP+ <=> L-Aspartate 4-semialdehyde + NADPH + H+ (R01775, EC 1.1.1.3). Catalysed by homoserine dehydrogenase: CP971_11995.

Modules complete in this genome:
* Lysine biosynthesis, succinyl-DAP pathway, aspartate => lysine (M00016)
